Cytoskeleton organisation > endoplasmic reticulum-cytoskeleton-plasma membrane interface > contact site protein (VAP27)
Durio zibethinus, MapMan bin assignment (PLAZA 5.0)

Identifier: 20.7.1
Parent bin: Cytoskeleton organisation > endoplasmic reticulum-cytoskeleton-plasma membrane interface

Genes assigned to this bin (17):
- Duzib068G0052
- Duzib068G0204
- Duzib084G0542
- Duzib084G0648
- Duzib084G1125
- Duzib106G2015
- Duzib133G1332
- Duzib133G1495
- Duzib138G0606
- Duzib138G1806
- Duzib151G0992
- Duzib177G1203
- Duzib205G0488
- Duzib205G1914
- Duzib205G2027
- Duzib268G0486
- Duzib268G1103
